Pathway: Phosphotransferase system (PTS) - Longicatena caecimuris
KEGG pathway lcg02060
Organism: Longicatena caecimuris (Prokaryotes > Bacteria > other Bacillota > Longicatena)
Genes are placed on KEGG's reference pathway by orthology. The organism may not use every step.
Class: Environmental Information Processing > Membrane transport

The phosphoenolpyruvate (PEP)-dependent phosphotransferase system (PTS) is a major mechanism used by bacteria for uptake of carbohydrates, particularly hexoses, hexitols, and disaccharides, where the source of energy is from PEP. The PTS consists of two general components, enzyme I (EI) and histidine phosphocarrier protein (HPr), and of membrane-bound sugar specific permeases (enzymes II). Each enzyme II (EII) complex consists of one or two hydrophobic integral membrane domains (domains C and D) and two hydrophilic domains (domains A and B). EII complexes may exist as distinct proteins or as a single multidomain protein. The PTS catalyzes the uptake of carbohydrates and their conversion into their respective phosphoesters during transport. There are four successive phosphoryl transfers in the PTS. Initial autophosphorylation of EI, using PEP as a substrate, is followed by transfer of the phosphoryl group from EI to HPr. EIIA catalyzes the self-phosphoryl transfer from HPr after which the phosphoryl group is transferred to histidine or cysteine residues of EIIB. The sugar is transported through the membrane-bound EIIC and is phosphorylated by the appropriate sugar-specific EIIB.

Interactions and regulation (reference wiring, genes placed by orthology)
- L3BBH23_06260 [ptsI] activates ptsH/L3BBH23_02870 [ptsH] by phosphorylation.
- ptsH/L3BBH23_02870 [ptsH] activates L3BBH23_08000 [crr] group (L3BBH23_08000 [crr], L3BBH23_10110 [crr], L3BBH23_16170 [crr], L3BBH23_23730 [crr], L3BBH23_01230 [crr]), nagE_1/nagE_2, L3BBH23_08000 [crr] group, L3BBH23_10060 [scrA], bglF_2 group (bglF_2, pts11BC, bglF_1, L3BBH23_16150 [bglF], L3BBH23_23700 [bglF]), the complex of L3BBH23_07960 [celB] group (L3BBH23_07960 [celB], L3BBH23_23880 [celB], L3BBH23_25720 [celB], L3BBH23_06060 [celB]) + ptcB group (ptcB, L3BBH23_07950 [celA], L3BBH23_25710 [celA], L3BBH23_06050 [celA]) + L3BBH23_07940 [celC] group (L3BBH23_07940 [celC], L3BBH23_23870 [celC], L3BBH23_25700 [celC], L3BBH23_02050 [celC], L3BBH23_06070 [celC]), the complex of L3BBH23_07450 [manZ]/PTS-EII_1 + L3BBH23_07440 [manY]/PTS-EII_2 + L3BBH23_07430 [manXa] group (L3BBH23_07430 [manXa], L3BBH23_27950 [manXa], L3BBH23_01760 [manXa], L3BBH23_07460 [manX]), the complex of L3BBH23_26260 [agaV] + L3BBH23_26220 [agaE]/L3BBH23_26240 [agaE] + L3BBH23_26210 [agaW]/L3BBH23_26250 [agaW] + L3BBH23_25400 [agaF]/L3BBH23_26280 [agaF], L3BBH23_25400 [agaF]/L3BBH23_26280 [agaF], the complex of L3BBH23_05600 [gatB] + L3BBH23_05610 [gatC] + L3BBH23_05590 [gatA], the complex of L3BBH23_07580 [ulaA] + L3BBH23_07560 [ulaC]/L3BBH23_05580 [ulaC] + L3BBH23_07570 [ulaB], the complex of L3BBH23_01770 [dgaB] + L3BBH23_01790 [dgaD] + L3BBH23_01780 [dgaC] and the complex of L3BBH23_25190 [gfrD]/L3BBH23_18630 [gfrD]/L3BBH23_27260 [gfrD] + L3BBH23_25200 [gfrC]/L3BBH23_18640 [gfrC]/L3BBH23_27270 [gfrC] + L3BBH23_07410 [gfrB] group (L3BBH23_07410 [gfrB], L3BBH23_25210 [gfrB], L3BBH23_18650 [gfrB], L3BBH23_27280 [gfrB]) + L3BBH23_18660 [gfrA]/L3BBH23_27290 [gfrA] by phosphorylation.
- L3BBH23_08000 [crr] group is linked to D-Glucose 6-phosphate (relation type not given).
- The complex of L3BBH23_07450 [manZ]/PTS-EII_1 + L3BBH23_07440 [manY]/PTS-EII_2 + L3BBH23_07430 [manXa] group is linked to D-Mannose 6-phosphate (relation type not given).
- nagE_1/nagE_2 is linked to N-Acetyl-D-glucosamine 6-phosphate (relation type not given).
- L3BBH23_08000 [crr] group is linked to Maltose 6'-phosphate/D-Glucose 6-phosphate (relation type not given).
- The complex of L3BBH23_25190 [gfrD]/L3BBH23_18630 [gfrD]/L3BBH23_27260 [gfrD] + L3BBH23_25200 [gfrC]/L3BBH23_18640 [gfrC]/L3BBH23_27270 [gfrC] + L3BBH23_07410 [gfrB] group + L3BBH23_18660 [gfrA]/L3BBH23_27290 [gfrA] is linked to Fructoselysine 6-phosphate/Glucoselysine-6-phosphate (relation type not given).
- bglF_2 group is linked to Arbutin 6-phosphate/Salicin 6-phosphate (relation type not given).
- L3BBH23_10060 [scrA] is linked to Sucrose 6-phosphate (relation type not given).
- L3BBH23_08000 [crr] group is linked to Arbutin 6-phosphate/Salicin 6-phosphate/6-Phospho-beta-D-glucosyl-(1,4)-D-glucose (relation type not given).
- L3BBH23_25400 [agaF]/L3BBH23_26280 [agaF] is linked to D-Galactosamine 6-phosphate (relation type not given).
- The complex of L3BBH23_26260 [agaV] + L3BBH23_26220 [agaE]/L3BBH23_26240 [agaE] + L3BBH23_26210 [agaW]/L3BBH23_26250 [agaW] + L3BBH23_25400 [agaF]/L3BBH23_26280 [agaF] is linked to N-Acetyl-D-galactosamine 6-phosphate (relation type not given).
- L3BBH23_08000 [crr] group is linked to N-Acetylmuramic acid 6-phosphate (relation type not given).
- L3BBH23_08000 [crr] group is linked to alpha,alpha'-Trehalose 6-phosphate (relation type not given).
- The complex of L3BBH23_01770 [dgaB] + L3BBH23_01790 [dgaD] + L3BBH23_01780 [dgaC] is linked to D-Glucosaminate-6-phosphate (relation type not given).
- The complex of L3BBH23_05600 [gatB] + L3BBH23_05610 [gatC] + L3BBH23_05590 [gatA] is linked to Galactitol 1-phosphate (relation type not given).
- The complex of L3BBH23_07580 [ulaA] + L3BBH23_07560 [ulaC]/L3BBH23_05580 [ulaC] + L3BBH23_07570 [ulaB] is linked to L-Ascorbate 6-phosphate (relation type not given).
- The complex of L3BBH23_07960 [celB] group + ptcB group + L3BBH23_07940 [celC] group is linked to N,N'-Diacetylchitobiose 6'-phosphate/6-Phospho-beta-D-glucosyl-(1,4)-D-glucose (relation type not given).
- ptsH/L3BBH23_02870 [ptsH] activates L3BBH23_08660 [fruA] group (L3BBH23_08660 [fruA], L3BBH23_11380 [fruA], L3BBH23_27660 [fruA], L3BBH23_27740 [fruA], L3BBH23_06990 [fruA], L3BBH23_08650 [fruAb], L3BBH23_27670 [fruAb], L3BBH23_27750 [fruAb], L3BBH23_06980 [fruAb], L3BBH23_08640 [fruB], L3BBH23_11370 [fruB], L3BBH23_22290 [fruB], L3BBH23_27680 [fruB], L3BBH23_27760 [fruB]) by phosphorylation.
- D-Glucose is linked to L3BBH23_08000 [crr] group (relation type not given).
- D-Mannose is linked to the complex of L3BBH23_07450 [manZ]/PTS-EII_1 + L3BBH23_07440 [manY]/PTS-EII_2 + L3BBH23_07430 [manXa] group (relation type not given).
- fruK is linked to beta-D-Fructose 1,6-bisphosphate (relation type not given).
- N-Acetyl-D-glucosamine is linked to nagE_1/nagE_2 (relation type not given).
- Maltose/D-Glucose is linked to L3BBH23_08000 [crr] group (relation type not given).
- Fructoselysine/Glucoselysine is linked to the complex of L3BBH23_25190 [gfrD]/L3BBH23_18630 [gfrD]/L3BBH23_27260 [gfrD] + L3BBH23_25200 [gfrC]/L3BBH23_18640 [gfrC]/L3BBH23_27270 [gfrC] + L3BBH23_07410 [gfrB] group + L3BBH23_18660 [gfrA]/L3BBH23_27290 [gfrA] (relation type not given).
- Sucrose is linked to L3BBH23_10060 [scrA] (relation type not given).
- Arbutin/Salicin is linked to bglF_2 group (relation type not given).
- Arbutin/Salicin/Cellobiose is linked to L3BBH23_08000 [crr] group (relation type not given).
- N-Acetyl-D-galactosamine is linked to the complex of L3BBH23_26260 [agaV] + L3BBH23_26220 [agaE]/L3BBH23_26240 [agaE] + L3BBH23_26210 [agaW]/L3BBH23_26250 [agaW] + L3BBH23_25400 [agaF]/L3BBH23_26280 [agaF] (relation type not given).
- D-Galactosamine is linked to L3BBH23_25400 [agaF]/L3BBH23_26280 [agaF] (relation type not given).
- alpha,alpha-Trehalose is linked to L3BBH23_08000 [crr] group (relation type not given).
- N-Acetylmuramate is linked to L3BBH23_08000 [crr] group (relation type not given).
- Galactitol is linked to the complex of L3BBH23_05600 [gatB] + L3BBH23_05610 [gatC] + L3BBH23_05590 [gatA] (relation type not given).
- 2-Amino-2-deoxy-D-gluconate is linked to the complex of L3BBH23_01770 [dgaB] + L3BBH23_01790 [dgaD] + L3BBH23_01780 [dgaC] (relation type not given).
- Ascorbate is linked to the complex of L3BBH23_07580 [ulaA] + L3BBH23_07560 [ulaC]/L3BBH23_05580 [ulaC] + L3BBH23_07570 [ulaB] (relation type not given).
- Cellobiose/Chitobiose is linked to the complex of L3BBH23_07960 [celB] group + ptcB group + L3BBH23_07940 [celC] group (relation type not given).

Genes
- L3BBH23_06260: phosphoenolpyruvate-protein phosphotransferase [K08483; EC 2.7.3.9]
- ptsH (L3BBH23_27240): phosphocarrier protein HPr [K02784]
- L3BBH23_02870: phosphocarrier protein HPr [K02784]
- L3BBH23_08000: PTS glucose transporter subunit IIABC [K02777; EC 2.7.1.-]
- L3BBH23_10110: hypothetical protein [K02777; EC 2.7.1.-]
- L3BBH23_16170: hypothetical protein [K02777; EC 2.7.1.-]
- L3BBH23_23730: PTS glucose transporter subunit IIA [K02777; EC 2.7.1.-]
- L3BBH23_01230: hypothetical protein [K02777; EC 2.7.1.-]
- nagE_1 (L3BBH23_02190): PTS glucose transporter subunit IIBC [K02804; EC 2.7.1.193]
- nagE_2 (L3BBH23_02210): PTS glucose transporter subunit IIBC [K02804; EC 2.7.1.193]
- L3BBH23_10060: permease [K02810; EC 2.7.1.211]
- L3BBH23_16150: hypothetical protein [K02757; EC 2.7.1.-]
- L3BBH23_23700: hypothetical protein [K02757; EC 2.7.1.-]
- bglF_2 (L3BBH23_25950): PTS beta-glucoside transporter subunit EIIBCA [K02757; EC 2.7.1.-]
- pts11BC (L3BBH23_01200): PTS fructose transporter subunit IIB [K02757; EC 2.7.1.-]
- bglF_1 (L3BBH23_02590): PTS beta-glucoside transporter subunit EIIBCA [K02757; EC 2.7.1.-]
- glvC (L3BBH23_08020): PTS sugar transporter subunit IIC [K02750; EC 2.7.1.208, 2.7.1.-]
- L3BBH23_07940: PTS lactose transporter subunit IIA [K02759; EC 2.7.1.196, 2.7.1.205]
- L3BBH23_23870: PTS cellobiose transporter subunit IIA [K02759; EC 2.7.1.196, 2.7.1.205]
- L3BBH23_25700: PTS cellobiose transporter subunit IIA [K02759; EC 2.7.1.196, 2.7.1.205]
- L3BBH23_02050: PTS mannose transporter subunit IIA [K02759; EC 2.7.1.196, 2.7.1.205]
- L3BBH23_06070: PTS lactose transporter subunit IIA [K02759; EC 2.7.1.196, 2.7.1.205]
- L3BBH23_07950: PTS sugar transporter subunit IIB [K02760; EC 2.7.1.196, 2.7.1.205]
- ptcB (L3BBH23_23890): PTS sugar transporter subunit IIB [K02760; EC 2.7.1.196, 2.7.1.205]
- L3BBH23_25710: PTS sugar transporter subunit IIB [K02760; EC 2.7.1.196, 2.7.1.205]
- L3BBH23_06050: PTS sugar transporter subunit IIB [K02760; EC 2.7.1.196, 2.7.1.205]
- L3BBH23_07960: permease IIC component [K02761]
- L3BBH23_23880: permease IIC component [K02761]
- L3BBH23_25720: permease IIC component [K02761]
- L3BBH23_06060: permease IIC component [K02761]
- L3BBH23_07430: hypothetical protein [K02793; EC 2.7.1.191]
- L3BBH23_27950: hypothetical protein [K02793; EC 2.7.1.191]
- L3BBH23_01760: hypothetical protein [K02793; EC 2.7.1.191]
- L3BBH23_07460: PTS mannose transporter subunit IIAB [K02794; EC 2.7.1.191]
- L3BBH23_07440: PTS sorbose transporter subunit IIC [K02795]
- PTS-EII_2 (L3BBH23_27930): PTS sugar transporter [K02795]
- L3BBH23_07450: PTS fructose transporter subunit IID [K02796]
- PTS-EII_1 (L3BBH23_27920): PTS mannose transporter subunit IID [K02796]
- L3BBH23_18660: PTS mannose transporter subunit IIA [K19506; EC 2.7.1.-]
- L3BBH23_27290: PTS mannose transporter subunit IIC [K19506; EC 2.7.1.-]
- L3BBH23_07410: PTS sugar transporter [K19507; EC 2.7.1.-]
- L3BBH23_25210: PTS sugar transporter [K19507; EC 2.7.1.-]
- L3BBH23_18650: PTS sugar transporter [K19507; EC 2.7.1.-]
- L3BBH23_27280: PTS sugar transporter [K19507; EC 2.7.1.-]
- L3BBH23_25200: PTS sugar transporter [K19508]
- L3BBH23_18640: PTS sugar transporter [K19508]
- L3BBH23_27270: PTS mannose transporter subunit IICD [K19508]
- L3BBH23_25190: PTS mannose transporter subunit IID [K19509]
- L3BBH23_18630: PTS mannose transporter subunit IID [K19509]
- L3BBH23_27260: PTS mannose transporter subunit IID [K19509]
- L3BBH23_25400: PTS fructose transporter subunit IIA [K02744; EC 2.7.1.-]
- L3BBH23_26280: PTS mannose transporter subunit IIA [K02744; EC 2.7.1.-]
- L3BBH23_26260: PTS N-acetylgalactosamine transporter subunit IIB [K02745; EC 2.7.1.-]
- L3BBH23_26210: PTS N-acetylgalactosamine transporter subunit IIC [K02746]
- L3BBH23_26250: PTS N-acetylgalactosamine transporter subunit IIC [K02746]
- L3BBH23_26220: PTS N-acetylgalactosamine transporter subunit IID [K02747]
- L3BBH23_26240: PTS N-acetylgalactosamine transporter subunit IID [K02747]
- L3BBH23_01770: PTS sugar transporter [K17465; EC 2.7.1.203]
- L3BBH23_01780: PTS sorbose transporter subunit IIC [K17466]
- L3BBH23_01790: PTS fructose transporter subunit IID [K17467]
- L3BBH23_05590: PTS sugar transporter subunit IIA [K02773; EC 2.7.1.200]
- L3BBH23_05600: PTS galactitol transporter subunit IIB [K02774; EC 2.7.1.200]
- L3BBH23_05610: permease [K02775]
- L3BBH23_07560: PTS maltose transporter subunit IIBC [K02821; EC 2.7.1.194]
- L3BBH23_05580: PTS ascorbate transporter subunit IIA [K02821; EC 2.7.1.194]
- L3BBH23_07570: PTS ascorbate transporter subunit IIB [K02822; EC 2.7.1.194]
- L3BBH23_07580: PTS ascorbate transporter subunit IIC [K03475]
- L3BBH23_08660: hypothetical protein [K02770; EC 2.7.1.202]
- L3BBH23_11380: PTS fructose transporter subunit IIBC [K02770; EC 2.7.1.202]
- L3BBH23_27660: hypothetical protein [K02770; EC 2.7.1.202]
- L3BBH23_27740: hypothetical protein [K02770; EC 2.7.1.202]
- L3BBH23_06990: PTS protein [K02770; EC 2.7.1.202]
- L3BBH23_08650: PTS fructose transporter subunit IIB [K02769; EC 2.7.1.202]
- L3BBH23_27670: PTS fructose transporter subunit IIB [K02769; EC 2.7.1.202]
- L3BBH23_27750: PTS fructose transporter subunit IIB [K02769; EC 2.7.1.202]
- L3BBH23_06980: PTS fructose transporter subunit IIB [K02769; EC 2.7.1.202]
- L3BBH23_08640: PTS fructose transporter subunit IIA [K02768; EC 2.7.1.202]
- L3BBH23_11370: PTS fructose transporter subunit IIA [K02768; EC 2.7.1.202]
- L3BBH23_22290: PTS fructose transporter subunit IIA [K02768; EC 2.7.1.202]
- L3BBH23_27680: PTS mannose transporter subunit IIAB [K02768; EC 2.7.1.202]
- L3BBH23_27760: hypothetical protein [K02768; EC 2.7.1.202]
- fruK (L3BBH23_25040): tagatose-6-phosphate kinase [K00882; EC 2.7.1.56]
